Organism: Aphidius gifuensis. Proteins placed by automatic annotation (unreviewed entries).

Sub-pathway: serotonin from L-tryptophan
Step 1 of 2: tryptophan 5-monooxygenase (EC 1.14.16.4). Genes: HCN44_009880 (A0A834XR39)
  (6R)-L-erythro-5,6,7,8-tetrahydrobiopterin + L-tryptophan + O2 = 5-hydroxy-L-tryptophan + (4aS,6R)-4a-hydroxy-L-erythro-5,6,7,8-tetrahydrobiopterin [RHEA:16709]

Pathway: serotonin biosynthesis (aromatic compound metabolism) in Aphidius gifuensis.
